Organism: Davidia involucrata
Source: MapMan bin assignment (PLAZA 5.0)

Genes assigned to this bin (6):
Dinv10910, Dinv17846, Dinv18538, Dinv18924, Dinv22312, Dinv27037

MapMan bin: Nutrient uptake > metal homeostasis > iron > regulation > signal transduction factor (PRI1)
Identifier: 25.4.2.1.2
Parent bin: Nutrient uptake > metal homeostasis > iron > regulation
